Aldosterone-regulated sodium reabsorption - Enhydra lutris kenyoni (northern sea otter)
KEGG pathway elk04960
Organism: Enhydra lutris kenyoni (northern sea otter) (Eukaryotes > Animals > Mammals > Carnivora)
The steps and any description are KEGG's general ones. This genome's genes are matched to them by orthology.
Class: Organismal Systems > Excretory system

Sodium transport across the tight epithelia of Na+ reabsorbing tissues such as the distal part of the kidney nephron and colon is the major factor determining total-body Na+ levels, and thus, long-term blood pressure. Aldosterone plays a major role in sodium and potassium metabolism by binding to epithelial mineralocorticoid receptors (MR) in the renal collecting duct cells localized in the distal nephron, promoting sodium resorption and potassium excretion. Aldosterone enters a target cell and binds MR, which translocates into the nucleus and regulates gene transcription. Activation of MR leads to increased expression of Sgk-1, which phosphorylates Nedd4-2, an ubiquitin-ligase which targets ENAC to proteosomal degradation. Phosphorylated Nedd4-2 dissociates from ENAC, increasing its apical membrane abundance. Activation of MR also leads to increased expression of Na+/K+-ATPase, thus causing a net increase in sodium uptake from the renal filtrate. The specificity of MR for aldosterone is provided by 11beta-HSD2 by the rapid conversion of cortisol to cortisone in renal cortical collecting duct cells. Recently, besides genomic effects mediated by activated MR, rapid aldosterone actions that are independent of translation and transcription have been documented.

[Interactions and regulation (reference wiring, genes placed by orthology)]
- Cortisol activates 111154998 [NR3C2].
- 111154998 [NR3C2] induces expression of SCNN1A/SCNN1B/SCNN1G, 111147659 [SGK1], 111159984 [KRAS], 111144850 [FXYD4] and 111138822 [ATP1A] group (111138822 [ATP1A], 111138823 [ATP1A], 111139490 [ATP1A], 111143264 [ATP1A], 111150877 [ATP1B], 111152174 [ATP1B], 111157285 [ATP1B], 111161212 [ATP1B], 111153819 [FXYD2]).
- 111147659 [SGK1] activates KCNJ1.
- 111147659 [SGK1] inhibits NEDD4L by phosphorylation.
- NEDD4L ubiquitinates SCNN1A/SCNN1B/SCNN1G.
- 111159984 [KRAS] indirectly activates 111143470 [PIK3R1_2_3] group (111143470 [PIK3R1_2_3], 111143790 [PIK3R1_2_3], 111155224 [PIK3R1_2_3], 111147545 [PIK3CA_B_D], 111154641 [PIK3CA_B_D], 111155003 [PIK3CA_B_D]).
- 111143470 [PIK3R1_2_3] group activates Phosphatidylinositol-3,4,5-trisphosphate.
- Phosphatidylinositol-3,4,5-trisphosphate activates 111156293 [PDPK1].
- 111156293 [PDPK1] activates 111147659 [SGK1] by phosphorylation.
- Aldosterone activates 111154998 [NR3C2].
- 111140199 [SFN]/111140204 [SFN]/111140209 [SFN] binds NEDD4L.
- 111150279 [INS] activates 111161798 [INSR].
- 111161798 [INSR] activates 111143995 [IRS1].
- 111143995 [IRS1] activates 111143470 [PIK3R1_2_3] group.
- 111142036 [IGF1]/111142293 [IGF1] activates 111161798 [INSR].

[Genes]
- 111138822: sodium/potassium-transporting ATPase subunit alpha-2 [K01539; EC 7.2.2.13]
- 111138823: sodium/potassium-transporting ATPase subunit alpha-4 [K01539; EC 7.2.2.13]
- 111139490: sodium/potassium-transporting ATPase subunit alpha-3 [K01539; EC 7.2.2.13]
- 111139613: protein kinase C gamma type [K19663; EC 2.7.11.13]
- 111140199: 14-3-3 protein sigma [K06644]
- 111140204: 14-3-3 protein sigma [K06644]
- 111140209: 14-3-3 protein sigma [K06644]
- 111142036: insulin-like growth factor I isoform X1 [K05459]
- 111142293: insulin-like growth factor I [K05459]
- 111142759: mitogen-activated protein kinase 1 [K04371; EC 2.7.11.24]
- 111143264: sodium/potassium-transporting ATPase subunit alpha-1 isoform X1 [K01539; EC 7.2.2.13]
- 111143470: phosphoinositide-3-kinase regulatory subunit alpha/beta/delta [K02649]
- 111143790: phosphoinositide-3-kinase regulatory subunit alpha/beta/delta [K02649]
- 111143995: insulin receptor substrate 1 [K16172]
- 111144850: FXYD domain-containing ion transport regulator 4 [K13359]
- 111147545: phosphatidylinositol 4,5-bisphosphate 3-kinase catalytic subunit alpha isoform [K00922; EC 2.7.1.153]
- 111147659: serine/threonine-protein kinase Sgk1 isoform X1 [K13302; EC 2.7.11.1]
- 111150279: insulin [K04526]
- 111150877: sodium/potassium-transporting ATPase subunit beta [K01540]
- 111152174: sodium/potassium-transporting ATPase subunit beta [K01540]
- HSD11B2 (111152836): corticosteroid 11-beta-dehydrogenase isozyme 2 [K00071; EC 1.1.1.-]
- 111153819: sodium/potassium-transporting ATPase subunit gamma [K01538]
- KCNJ1 (111153917): potassium inwardly-rectifying channel subfamily J member 1 [K04995]
- NEDD4L (111154313): E3 ubiquitin-protein ligase NEDD4-like isoform X1 [K13305; EC 2.3.2.26]
- 111154641: phosphatidylinositol 4,5-bisphosphate 3-kinase catalytic subunit delta isoform isoform X1 [K00922; EC 2.7.1.153]
- 111154998: mineralocorticoid receptor [K08555]
- 111155003: LOW QUALITY PROTEIN: phosphatidylinositol 4,5-bisphosphate 3-kinase catalytic subunit beta isoform [K00922; EC 2.7.1.153]
- 111155224: phosphoinositide-3-kinase regulatory subunit alpha/beta/delta [K02649]
- NHERF2 (111156040): Na(+)\/H(+) exchange regulatory cofactor NHE-RF2 isoform X1 [K13358]
- 111156293: 3-phosphoinositide-dependent protein kinase 1 isoform X1 [K06276; EC 2.7.11.1]
- 111157285: sodium/potassium-transporting ATPase subunit beta [K01540]
- 111158087: protein kinase C alpha type isoform X1 [K02677; EC 2.7.11.13]
- SCNN1A (111159777): amiloride-sensitive sodium channel subunit alpha [K04824]
- 111159984: GTPase KRas isoform X1 [K07827]
- 111161212: sodium/potassium-transporting ATPase subunit beta [K01540]
- 111161798: insulin receptor isoform X1 [K04527; EC 2.7.10.1]
- 111162208: protein kinase C beta type isoform X1 [K19662; EC 2.7.11.13]
- 111162236: LOW QUALITY PROTEIN: mitogen-activated protein kinase 3 [K04371; EC 2.7.11.24]
- SCNN1B (111162305): amiloride-sensitive sodium channel subunit beta [K04825]
- SCNN1G (111162316): amiloride-sensitive sodium channel subunit gamma [K04827]

[Compounds on the reference map, across all species]
Potassium cation; 3',5'-Cyclic AMP; Cl-; Cortisol; Cortisone; Sodium cation; Aldosterone; Phosphatidylinositol-3,4,5-trisphosphate

[Related pathways]
- Steroid hormone biosynthesis; Ubiquitin mediated proteolysis; Tight junction
